# Phytohormone action > signalling peptides > CRP (cysteine-rich-peptide) category > EPF/EPFL-peptide activity > ERF-peptide receptor (ER)

Organism: Citrus clementina
Source: MapMan bin assignment (PLAZA 5.0)

Genes assigned to this bin (1):
- LOC18033079 (LRR receptor-like serine/threonine-protein kinase ERL1)

Identifier: 11.10.2.3.2
Parent bin: Phytohormone action > signalling peptides > CRP (cysteine-rich-peptide) category > EPF/EPFL-peptide activity
